EMBL GEMs Tatumella citrea DSM 13699: Glyoxylate and dicarboxylate metabolism
Organism: Tatumella citrea DSM 13699
4 reactions and 3 genes.
The model file names no subsystems; reactions are grouped by the subsystem or pathway that their identifiers have in BiGG, VMH, KEGG or MetaCyc, so a group may be only a fragment of its pathway.

1. Glycolate oxidase, EC 1.1.3.15
   Glycolate + O2 => Glyoxylate + Hydrogen peroxide  (cytosol)
   Genes: WP_087488188.1

2. Glyoxylate oxidase
   Glyoxylate + H2O + Nicotinamide adenine dinucleotide => 2 H+ + Nicotinamide adenine dinucleotide - reduced + Oxalate  (cytosol)
   Genes: WP_087489428.1

3. Serine-glyoxilate aminotransferase, EC 2.6.1.45
   Glyoxylate + L-Serine <=> Glycine + Hydroxypyruvate  (cytosol)

4. Glycine oxidase, EC 1.4.3.19, 1.4.3.3
   Glycine + H2O + O2 => Glyoxylate + Hydrogen peroxide + Ammonium  (cytosol)
   Genes: WP_087487226.1